Pathway: Glycosaminoglycan biosynthesis - heparan sulfate / heparin - Rhagoletis zephyria (snowberry fruit fly)
KEGG pathway rze00534
Organism: Rhagoletis zephyria (snowberry fruit fly) (Eukaryotes > Animals > Insects > Diptera)
Derived from the reference map by orthology, which does not show that the pathway is active here.
Class: Metabolism > Glycan biosynthesis and metabolism

## Glycosaminoglycan biosynthesis, linkage tetrasaccharide (module M00057, complete in this genome)
1) [Protein]-L-serine => (Xyl)1 (Ser)1. UDP-D-xylose + [Protein]-L-serine <=> UDP + G00154 (R05925, EC 2.4.2.26). Catalysed by protein xylosyltransferase: oxt (108359775).
2) (Xyl)1 (Ser)1 => (Gal)1 (Xyl)1 (Ser)1. UDP-D-galactose + G00154 <=> UDP + G00155 (R05926, EC 2.4.1.133). Catalysed by xylosylprotein 4-beta-galactosyltransferase: LOC108381530 (108381530), LOC108374403 (108374403).
3) (Gal)1 (Xyl)1 (Ser)1 => (Gal)2 (Xyl)1 (Ser)1. UDP-D-galactose + G00155 <=> UDP + G00156 (R05927, EC 2.4.1.134). Catalysed by galactosylxylosylprotein 3-beta-galactosyltransferase: 108374143, 108365364.
4) (Gal)2 (Xyl)1 (Ser)1 => (Gal)2 (GlcA)1 (Xyl)1 (Ser)1. UDP-D-glucuronate + G00156 <=> UDP + G00157 (R05928, EC 2.4.1.135). Catalysed by galactosylgalactosylxylosylprotein 3-beta-glucuronosyltransferase 3: GlcAT-I (108380978), 108355037.

## Glycosaminoglycan biosynthesis, heparan sulfate backbone (module M00059, complete in this genome)
1) (Gal)2 (GlcA)1 (Xyl)1 (Ser)1 => (Gal)2 (GlcA)1 (GlcNAc)1 (Xyl)1 (Ser)1. UDP-N-acetyl-D-glucosamine + G00157 <=> UDP + G00162 (R05930, EC 2.4.1.223). Catalysed by alpha-1,4-N-acetylglucosaminyltransferase EXTL3: 108381813, botv (108373058).
2) (Gal)2 (GlcA)1 (GlcNAc)1 (Xyl)1 (Ser)1 => (Gal)2 (GlcA)2 (GlcNAc)1 (Xyl)1 (Ser)1. UDP-D-glucuronate + G00162 <=> UDP + G00163 (R05935, EC 2.4.1.225). Catalysed by glucuronyl/N-acetylglucosaminyl transferase EXT1: ttv (108363084); glucuronyl/N-acetylglucosaminyl transferase EXT2: sotv (108368905).
3) (Gal)2 (GlcA)2 (GlcNAc)1 (Xyl)1 (Ser)1 => (Gal)2 (GlcA)2 (GlcNAc)2 (Xyl)1 (Ser)1. UDP-N-acetyl-D-glucosamine + G00163 <=> UDP + G00164 (R05936, EC 2.4.1.224). Catalysed by alpha-1,4-N-acetylglucosaminyltransferase EXTL3: 108381813, botv.

## Further reactions
G00164 + UDP-D-glucuronate <=> G00165 + UDP (R10138, EC 2.4.1.225). Catalysed by glucuronyl/N-acetylglucosaminyl transferase EXT1: ttv; glucuronyl/N-acetylglucosaminyl transferase EXT2: sotv.
G00165 + UDP-N-acetyl-D-glucosamine <=> G13062 + UDP (R10139, EC 2.4.1.224). Catalysed by glucuronyl/N-acetylglucosaminyl transferase EXT1: ttv; glucuronyl/N-acetylglucosaminyl transferase EXT2: sotv.

## Other genes on the map
sfl (108360988): bifunctional heparan sulfate N-deacetylase/N-sulfotransferase [K02577; EC 3.5.1.-, 2.8.2.8]
Hsepi (108353930): D-glucuronyl C5-epimerase [K01793; EC 5.1.3.17]
108377010: heparin sulfate O-sulfotransferase-like [K02513; EC 2.8.2.-]
108373920: heparin sulfate O-sulfotransferase-like [K02513; EC 2.8.2.-]
108378358: heparan-sulfate 6-O-sulfotransferase 1-like [K02514; EC 2.8.2.-]
Hs6st (108359423): heparan-sulfate 6-O-sulfotransferase 1 isoform X1 [K02514; EC 2.8.2.-]
108354318: heparan-sulfate 6-O-sulfotransferase 3-like [K02514; EC 2.8.2.-]
Hs3st-B (108367298): heparan sulfate glucosamine 3-O-sulfotransferase 6 [K07809; EC 2.8.2.30]
108377389: heparan sulfate glucosamine 3-O-sulfotransferase 1-like [K08104; EC 2.8.2.23]

## Modules complete in this genome
Glycosaminoglycan biosynthesis, linkage tetrasaccharide (M00057)
Glycosaminoglycan biosynthesis, heparan sulfate backbone (M00059)
